One subsystem of AGORA2 Lactobacillus camelliae DSM 22697 JCM 13995, a genome-scale metabolic model of Lactobacillus camelliae DSM 22697 JCM 13995, version 2.01: 17 reactions and 10 genes.
Reactions are grouped by the subsystem they have in other AGORA2 strains.

- cellobiose + H2O → 2 D-glucose in the cytoplasm. 1,4-beta-D-Glucan glucohydrolase (EC 3.2.1.21), encoded by JCM13995_RS13460 or JCM13995_RS13455 or JCM13995_RS09165 or JCM13995_RS08495.
- H2O + alpha-Methyl-D-glucoside ⇌ D-glucose + methanol in the cytoplasm. beta-glucosidase (methyl-alpha-D-glucoside) (EC 3.2.1.21), encoded by JCM13995_RS13460 or JCM13995_RS13455 or JCM13995_RS09165 or JCM13995_RS08495.
- H2O + beta-Methylglucoside ⇌ D-glucose + methanol in the cytoplasm. beta-glucosidase (EC 3.2.1.21), encoded by JCM13995_RS13455 or JCM13995_RS09165 or JCM13995_RS08495 or JCM13995_RS13460.
- Maltose + phosphate ⇌ beta D-Glucose 1-phosphate + D-glucose in the cytoplasm. Maltose phosphorylase (EC 2.4.1.8), encoded by (JCM13995_RS07725 or JCM13995_RS07720) and (JCM13995_RS07720 or JCM13995_RS07725).
- phosphate + Trehalose ⇌ beta D-Glucose 1-phosphate + D-glucose in the cytoplasm. alpha,alpha-Trehalose:orthophosphate beta-D-glucosyltransferase (EC 2.4.1.64), encoded by (JCM13995_RS07725 or JCM13995_RS07720) and (JCM13995_RS07725 or JCM13995_RS07720).
- Dextrin + 5 H2O → 6 D-glucose in the cytoplasm. Maltodextrin glucosidase (dextrin) (EC 3.2.1.20), encoded by JCM13995_RS09375.
- H2O + Sucrose 6-phosphate → D-Fructose + D-Glucose 6-phosphate in the cytoplasm. beta-fructofuranosidase (EC 3.2.1.26), encoded by JCM13995_RS00880.
- H2O + Isomaltose, Brachiose → 2 D-glucose in the cytoplasm. Isomaltose 6-alpha-D-glucanohydrolase (EC 3.2.1.10), encoded by JCM13995_RS09375.
- H2O + Maltose 6-phosphate → D-Glucose 6-phosphate + D-glucose in the cytoplasm. maltose-6-phosphate hydrolase (EC 3.2.1.122), no gene assigned.
- H2O + maltoheptaose → D-glucose + Maltohexaose in the cytoplasm. Maltodextrin glucosidase (maltoheptaose) (EC 3.2.1.1), encoded by JCM13995_RS09375.
- H2O + Maltohexaose → D-glucose + maltopentaose in the cytoplasm. Maltodextrin glucosidase (maltohexaose) (EC 3.2.1.1), encoded by JCM13995_RS09375.
- H2O + maltopentaose → D-glucose + Maltotetraose in the cytoplasm. Maltodextrin glucosidase (maltopentaose) (EC 3.2.1.1), encoded by JCM13995_RS09375.
- H2O + Maltotetraose → D-glucose + maltotriose in the cytoplasm. Maltodextrin glucosidase (maltotetraose) (EC 3.2.1.1), encoded by JCM13995_RS09375.
- H2O + maltotriose → D-glucose + Maltose in the cytoplasm. Maltodextrin Glucosidase (Maltotriose) (EC 3.2.1.20), encoded by JCM13995_RS09375.
- Maltose + 2 phosphate → 2 D-Glucose 1-phosphate + H2O in the cytoplasm. 4-alpha-D-glucosyltransferase (dephosphorylating), irreversible (EC 2.7.7.33), no gene assigned.
- H2O + Maltose → 2 D-glucose in the cytoplasm. Alpha-Glucosidase (EC 3.2.1.20), encoded by JCM13995_RS09375 or JCM13995_RS09240.
- Acetyl-CoA + Maltose ⇌ Acetyl-maltose + CoA in the cytoplasm. maltose O-acetyltransferase (EC 2.3.1.79), encoded by JCM13995_RS11260.

Genes: JCM13995_RS13460, JCM13995_RS13455, JCM13995_RS09165, JCM13995_RS08495, JCM13995_RS09375, JCM13995_RS00880, JCM13995_RS09240, JCM13995_RS11260, JCM13995_RS07725, JCM13995_RS07720

Subsystem: Starch and sucrose metabolism